# Cdh13
Organism: Mus musculus (translated from human by orthology)
Evidence: text mining, prediction, high-throughput screens or automatic expansion of pathway diagrams; not curated as such by hand
Identifier: Q9WTR5
Protein name: Cadherin-13

Text-mined or predicted regulation:
1. Ahr represses transcription of Cdh13 [ExTRI, GEREDB, ReMap, DoRothEA confidence D; PMID 12559965, 17324381]
2. Dnmt3b (DNA (cytosine-5)-methyltransferase 3B) represses transcription of Cdh13 [ExTRI, GEREDB; PMID 16537533, 17631504]
3. Sp1 induces transcription of Cdh13 [ExTRI; PMID 18182775, 7933089]
4. Ar (Androgen receptor) regulates transcription of Cdh13 [HTRIdb, RegNetwork, TRED, DoRothEA confidence D; PMID 20610535]
5. Gata5 (Transcription factor GATA-5) induces transcription of Cdh13 [ExTRI; PMID 23438850]
6. Runx1 regulates transcription of Cdh13 [PAZAR, DoRothEA confidence D; PMID 20019798]
7. Transcription factors without a cited paper, each regulates transcription of Cdh13: Cebpb, E2f4, Nfkb1, Rara, Rarb, Rarg, Rel, Rela, Spi1 [RegNetwork, TRED, DoRothEA confidence D]; Ctcf, E2f1, Esr1, Fos, Foxa1, Gata2, Gata3, Hnf4a, Prdm14, Sox2, Stat1, Tfap2c [PAZAR, DoRothEA confidence D]; Prox1, Relb, Six2 [ReMap, DoRothEA confidence D]